Target: C16orf82
Organism: Homo sapiens
Evidence: text mining, prediction, high-throughput screens or automatic expansion of pathway diagrams; not curated as such by hand
Identifier: Q7Z2V1
Protein name: Protein TNT

Text-mined or predicted regulation:
1. Transcription factors without a cited paper, each regulates transcription of C16orf82: CEBPA, CTCF, E2F1, EGR1, ESR1, FOS, FOXA1, FOXP1, GATA3, HNF4A, PRDM14, STAT1, TP53 [PAZAR, DoRothEA confidence D]